MapMan bin: Cell wall organisation > hemicellulose > xylan > biosynthesis > xylosyltransferase activities > xylan beta-1,2-xylosyltransferase
Species: Triticum dicoccoides
Database: MapMan bin assignment (PLAZA 5.0)
Identifier: 21.2.2.1.3.4
Parent bin: Cell wall organisation > hemicellulose > xylan > biosynthesis > xylosyltransferase activities

Genes assigned to this bin (6):
LOC119337521 LOC119365821 TRIDC2AG068020 TRIDC3AG003380 TRIDC3BG003850 TRIDC7AG030340
